TRNA-queuosine biosynthesis in Bacillus thuringiensis

Class: tRNA modification. Proteins placed by automatic annotation (unreviewed entries).

Member: preQ1 synthase (EC 1.7.1.13). Genes: queF (CAB88_06335, A0A0G3DU79)
  7-aminomethyl-7-carbaguanine + 2 NADP(+) = 7-cyano-7-carbaguanine + 2 NADPH + 3 H(+) [RHEA:13409]
Member: tRNA-guanosine(34) preQ1 transglycosylase (EC 2.4.2.29). Genes: tgt (CAB88_22670, A0A0G3E4S8)
  7-aminomethyl-7-carbaguanine + guanosine(34) in tRNA = 7-aminomethyl-7-carbaguanosine(34) in tRNA + guanine [RHEA:24104]
Member: S-adenosylmethionine:tRNA ribosyltransferase-isomerase (EC 2.4.99.17). Genes: queA (CAB88_22675, A0A1W6WU20)
  7-aminomethyl-7-carbaguanosine(34) in tRNA + S-adenosyl-L-methionine = epoxyqueuosine(34) in tRNA + adenine + L-methionine + 2 H(+) [RHEA:32155]
Member: epoxyqueuosine reductase (EC 1.17.99.6). Genes: queG (CAB88_01975, A0A1W6WHF2), queH (CAB88_30925, A0A1W6WYA2)
  epoxyqueuosine(34) in tRNA + AH2 = queuosine(34) in tRNA + A + H2O [RHEA:32159]
